# A0A0G2K1Q6
Organism: Rattus norvegicus (translated from human by orthology)
Evidence: text mining, prediction, high-throughput screens or automatic expansion of pathway diagrams; not curated as such by hand
Identifier: A0A0G2K1Q6

Text-mined or predicted regulation:
- Transcription factors without a cited paper, each regulates transcription of A0A0G2K1Q6: A0A8I5ZJF5, Adnp, Irf2, Tbp [ReMap, DoRothEA confidence D]; Egr1, Ets1, Fos, Foxp1, Mitf, Zfp263 [PAZAR, DoRothEA confidence D]; Foxa1, Gata3, Tfap2c [ARACNe-GTEx, PAZAR, DoRothEA confidence D]